Nitrogen metabolism - Macrococcoides bohemicum
KEGG pathway mboe00910
Organism: Macrococcoides bohemicum (Prokaryotes > Bacteria > Bacilli > Macrococcoides)
Projected from a reference pathway through KEGG orthologs, so not all of it need apply to this organism.
Class: Metabolism > Energy metabolism

[Assimilatory nitrate reduction, nitrate => ammonia (module M00531, partly present)]
1) Nitrate => Nitrite. Reaction R00791 or R00794 or R00796 or R00798. No gene is listed for this step.
2) Nitrite => Ammonia. Ammonia + 3 NAD+ + 2 H2O <=> Nitrite + 3 NADH + 3 H+ (R00787, EC 1.7.1.4). Catalysed by nitrite reductase [NAD(P)H] small subunit: HT586_08565; nitrite reductase [NAD(P)H] large subunit: HT586_08570. Alternatively: Ammonia + 3 NADP+ + 2 H2O <=> Nitrite + 3 NADPH + 3 H+ (R00789, EC 1.7.1.4). Catalysed by nitrite reductase [NAD(P)H] small subunit: HT586_08565; nitrite reductase [NAD(P)H] large subunit: HT586_08570.

[Further reactions]
  Ammonia => L-Glutamine. ATP + L-Glutamate + Ammonia <=> ADP + Orthophosphate + L-Glutamine (R00253, EC 6.3.1.2). Catalysed by glutamine synthetase: glnA (HT586_06160).
  L-Glutamate <=> Ammonia. L-Glutamate + NAD+ + H2O <=> 2-Oxoglutarate + Ammonia + NADH + H+ (R00243, EC 1.4.1.2). Catalysed by glutamate dehydrogenase: HT586_04210.
  CO2 => HCO3-. HCO3- + H+ <=> CO2 + H2O (R10092, EC 4.2.1.1). Catalysed by carbonic anhydrase: HT586_10065; carbonic anhydrase: HT586_09075.
  2-Nitropropane => Nitrite. Ethylnitronate + Oxygen + Reduced FMN <=> Acetaldehyde + Nitrite + FMN + H2O (R00025, EC 1.13.12.16). Catalysed by nitronate monooxygenase: HT586_02170.
